Carbohydrate-active enzymes of one genome, by CAZy family (JGI protein ids).
Glycoside Hydrolases (GH) in 388 proteins; GlycosylTransferases (GT) in 131 proteins; Polysaccharide Lyases (PL) in 23 proteins; Carbohydrate Esterases (CE) in 60 proteins; Auxiliary Activitys (AA) in 113 proteins; Carbohydrate-Binding Modules (CBM) in 117 proteins

GH1
  469415
  551651
  195166
GH2
  547876
  520479
  563127
  525927
  164479
  461154
  93066
  581303
GH3
  447717
  169727
  390725
  459518
  575776
  236225
  484125
  166104
  571764
  580048
  570455
  97712
  515500
  71204
  564842
  200169
  416149
  533804
  610347
  547415
  593839
  571859
  569996
  505566
  73016
GH5
  603767
  565293
  529416
  67056
  525874
  527995
  489299
  430983
  513750
  451790
  586909
  519518
  407852
  522079
  486809
  508194
  542351
  502854
  384198
  102730
GH5+CBM1
  528345
GH6
  180104
  425645
GH7
  485787
  573840
  437454
  477645
  501688
  264126
  564090
  219786
GH7+CBM1
  75393
GH10
  593459
  572265
  485562
  390437
GH10+CBM1
  586012
GH11
  459528
  454830
  485784
  513254
  566654
  576052
GH11+CBM1
  448570
GH12
  610732
  72380
  564202
GH13
  202384
  504255
  198613
  418550
GH13+GH133
  446596
GH15
  145098
GH15+CBM20
  524913
  474851
GH16
  266118
  461152
  552685
  539059
  19031
  527024
  548291
  500079
  415159
  406729
  404436
  197020
  406047
  533451
  397928
  524893
  609016
  151259
  250461
  493863
  568167
  484137
GH17
  544659
  530345
  510925
  40349
  389747
  242159
  498497
  597809
GH18
  125643
  442532
  405007
  499384
  370577
  14015
  459475
  100687
  417287
  413987
  471236
  438918
  147942
  459838
  89167
  384880
GH20
  447669
  608649
  150039
GH25
  440726
  391237
GH27
  556245
  452745
  526398
  457752
  604294
  527400
  166556
GH27+CBM1
  467860
GH27+CBM13
  404466
GH27+CBM35
  603011
GH28
  566333
  525379
  202460
  102592
  2488
  494212
  426525
  494238
  360440
GH29
  461926
GH30+CBM1
  562891
  561505
GH31
  434261
  562885
  513141
  402928
  248446
  464958
  603736
  405503
  602980
GH32
  547168
  500091
  18118
  64920
GH35
  533261
  422264
  403623
  522082
  233129
  444997
GH36
  442881
  608141
GH37
  606418
  476136
GH38
  490782
  486098
GH39
  562747
  591673
  610405
GH43
  453603
  454917
  494433
  528534
  412564
  577223
  496911
  456862
GH43+CBM35
  566915
  119282
GH43+CBM6
  550997
GH43+CBM6+CBM1
  413179
GH43+CBM91
  602100
  448640
  592991
  537416
  583730
  580463
GH43+CBM91+CBM1
  496759
GH43+GH43
  602111
GH45
  115482
  492004
GH47
  462241
  555483
  74649
  602567
  556907
  590668
  455299
  513442
GH51
  598150
  453840
GH53
  52183
  43443
GH54+CBM42
  394
  568637
GH55
  544447
  593140
  564474
  570715
  144577
  531107
  477348
  475638
  409452
  594693
  493220
  363418
  489942
GH62
  406158
GH63
  469135
GH64
  513521
  528190
  603132
  566948
  100962
GH65+CBMnc
  215068
GH67
  166476
GH71
  490780
  555566
GH71+CBM24+CBM24
  415830
GH71+CBM24+CBM24+CBM24+CBM24
  598423
GH72
  33046
  284562
  492480
  463352
  544017
  531022
GH72+CBM43
  95032
  540305
  8832
GH74+CBM1
  194116
GH75
  500376
GH76
  405926
  416009
  182130
  477754
  116008
  240821
  525849
  430586
  510904
  402365
  526026
  576682
  496258
GH78
  509712
  517652
  108731
  68645
  127952
  476040
  603662
  520701
  397109
  547416
  432524
  485830
  510039
  538347
GH79
  459224
  434435
  528318
  475472
GH81
  586539
GH88
  411552
GH89
  249596
GH92
  564455
  466796
  607120
GH93
  487066
  556283
  535471
GH95
  576065
  561804
GH105
  586991
  503712
  546661
GH106
  539946
GH114
  289790
  349904
GH114+CBM1
  223069
GH115
  413389
  580887
  538724
  533604
GH125
  461194
  497951
  597348
GH127
  493710
GH128
  490107
  469339
  290339
  387949
  77038
  594089
GH130
  506789
GH131
  368283
  583206
GH131+CBM1
  426159
GH132
  131478
  149264
GH135
  112079
  57882
  40431
  180925
GH139
  543104
GH141
  470043
GH146+CBM1
  467258
GH152
  29771
GH154
  571627
  442306
GHnc
  553523
  394768
  280607
  523209
  405513
  169644
  398844
  218193
  564697
  408073
  386973
  212403
  150686
  498044
  606112
GT1
  561341
  530260
  591856
  525486
  218313
  570670
  4730
  542660
  437801
  441414
  221448
  213178
  426275
  399177
  429215
  502243
GT2
  600885
  443111
  482483
  40318
  410150
  470532
  490564
  425223
  568958
  609659
  398443
  392863
  245467
  602758
  564965
  497823
GT3
  407371
GT4
  291949
  485359
  400129
  565727
  58629
  565606
  570824
  33659
  521041
  226697
GT8
  547224
  489112
  397782
  524188
  591046
  567477
  220768
  484421
  390843
GT15
  507729
  462710
  463210
  605014
  526848
GT20
  486620
  124690
  4245
GT21
  589043
GT22
  447153
  517054
  407823
  34819
GT24
  444065
GT31
  422553
  546856
  531286
  527563
GT32
  527996
  102277
  178302
  178314
  358577
  520477
  469786
  400762
  158870
  407276
  553060
  408268
GT33
  154945
GT34
  386731
  250526
GT35
  151609
GT39
  465682
  445643
  418385
GT41
  391055
GT48
  8794
GT50
  462093
GT57
  226209
  427289
GT58
  475496
GT59
  119203
GT62
  425423
  393624
  590253
GT66
  604870
GT69
  592861
  594222
  178300
GT71
  447757
  462951
GT76
  458279
GT90
  429958
  537987
  512649
  13040
  414535
  527562
GTnc
  42384
  545790
  563288
  608182
  478985
  79996
  508436
  10176
  561042
  515163
  557810
  372553
  565636
  583543
  605419
  419260
  494143
  528149
  28457
PL1
  432708
  396897
  602976
  575116
  552108
  573225
  610045
  610751
  37763
PL3
  226497
  600777
  609282
  609995
  69916
PL4
  109646
  105311
  149142
  40118
PL9
  163504
PL20
  193315
PL26
  451300
  546126
PL42
  572478
CE1
  522083
  402701
  562534
  547718
  392156
  439093
CE1+CBM1
  486514
CE3
  601064
  389763
CE4
  482121
  507426
  510757
  556022
  397859
CE5
  518716
  566158
  156624
  39574
  563345
  487864
  398399
  482340
  601819
  110652
  515059
  398240
  413680
  531867
  526361
  415099
CE5+CBM1
  523355
CE8
  296796
  607008
  593965
  599432
CE8+CE8+CE8+CE8+CE8
  85090
CE9
  495660
  555356
CE12
  68105
  21767
  485870
CE15
  401981
CE16
  409925
  71882
  558097
  552849
CEnc
  575095
  405618
  577013
  607761
  584982
  397147
AA1
  258956
  271439
  520311
  492137
  557568
  485407
  584052
  530736
  548722
  599231
  577542
  22697
  387190
  30463
  453635
  41517
  204229
  24221
  424546
AA2
  398845
  402293
  285755
  553360
  496095
  572366
  501032
  418990
AA3
  488340
  488561
  594087
  600353
  527732
  442701
  75623
  524691
  204983
  568038
  444215
  507891
  293420
  478040
  233742
  298250
  398798
  610044
  610455
  385393
  236432
  527642
  475177
  603907
  230356
  581984
  526987
  471255
  405889
  607449
  610615
  506972
AA4
  410189
AA5
  447696
  576483
  510756
  609130
  513171
  502893
AA6
  491479
AA7
  37257
AA8
  538596
  289402
  404161
  482640
AA8+AA12
  543030
  117543
AA8+AA3
  526989
AA8+AA3+CBM1
  227085
AA9
  21984
  526705
  371666
  386082
  590162
  591044
  525298
  469912
  568709
  541155
  465023
  61564
  86013
  42189
  278067
  276940
AA9+CBM1
  448222
  405847
  445367
  449798
AA11
  414014
  502578
  437476
AA12
  589150
  283671
  554337
  520405
  169334
AA16
  392176
  183589
  545712
  510834
CBM1
  500714
  149928
  239667
  591437
CBM1+CBM1
  585235
CBM1+CEnc
  473241
CBM1+GH10
  408294
  544427
CBM1+GH45
  524475
CBM1+GH5
  531070
  578782
  395718
CBM1+GH6
  605574
CBM1+GH62
  471833
  452931
CBM1+GH93
  540906
CBM18+CBM18+AA5
  410422
CBM18+CBM18+CBM18
  410655
  531981
CBM18+CBM18+CBM18+CBM18
  506561
CBM18+CBM18+CBM18+CBM18+CBM18
  403354
  575490
CBM18+CBM18+CBM18+CBM18+CBM18+CBM18
  446460
CBM18+CBM18+CBM18+CBM18+CBM18+CBM18+CBM18+CBM18+CBM18
  416224
CBM18+CBM18+GH18
  180668
  596994
  399039
  548908
  416230
  589830
CBM18+CBM18+GH18+CBM18+CBM18
  556293
CBM18+CE4+CBM18
  460379
CBM18+CE4+CBM18+CBM18+CBM18
  91022
CBM18+GH16
  279376
CBM18+GH18
  525915
  528829
CBM21
  477000
CBM21+GH13
  564540
CBM35+GH26
  367852
CBM48
  381309
CBM48+GH13
  522425
CBM50
  449645
  609710
  507631
CBM50+CBM18+GH18
  574689
CBM50+CBM18+GH18+CBM24
  406714
CBM50+CBM50
  449659
  576795
  477940
  550273
CBM50+CBM50+CBM18+GH18
  455381
  551662
  573067
CBM50+CBM50+CBM50
  413239
  528463
CBM50+CBM50+CBM50+CBM50
  488592
  274098
CBM50+CBM50+CBM50+CBM50+CBM50+CBM50
  497100
CBM50+CBM50+CBM50+CBM50+CBM50+CBM50+CBM50
  564781
CBM63
  359824
  557332
CBM87+CE18
  496769
  601113
  466259
  539555
  58609
CBMnc
  512161
  483916

Together, these records describe Rhexocercosporidium sp. MPI-PUGE-AT-0058 (Rhesp1).